# Teichoic acid biosynthesis - Lactobacillus acidophilus La-14
KEGG pathway lad00552
Organism: Lactobacillus acidophilus La-14 (Prokaryotes > Bacteria > Bacilli > Lactobacillus)
Genes are placed on KEGG's reference pathway by orthology. The organism may not use every step.
Class: Metabolism > Glycan biosynthesis and metabolism

Teichoic acids (TAs) are a class of cell surface glycopolymers found in the cell wall of Gram-positive bacteria. They are anionic polymers consisting of glycerol phosphate (GroP) or ribitol phosphate (RboP) repeat units linked by phosphodiester bonds. There are two types of teichoic acids: wall teichoic acid (WTA), which is attached to peptidoglycan by a disaccharide linkage unit, and lipoteichoic acid (LTA), which is attached to the plasma membrane by the Glc-DAG anchor. The repat units of both WTA and LTA may further be modified by glycosyl residues and/or D-alanine esters, generating structural variations.

## Reactions
D-Alanine + (DAG)1 (Glc)2 (GlcNAc)1 (Gro)2 (*)1 (P)2 => (Ala)1 (DAG)1 (Glc)2 (GlcNAc)1 (Gro)2 (*)1 (P)2. ATP + D-Alanine + G13185 <=> AMP + Diphosphate + G13186 (R12812, EC 6.1.1.13). Catalysed by D-alanine--poly(phosphoribitol) ligase subunit 1: LA14_1916; membrane protein involved in D-alanine export: LA14_1915; D-alanine transfer protein: LA14_1913; D-alanine--poly(phosphoribitol) ligase subunit 2: LA14_1914.
D-Alanine + (DAG)1 (Gal)2 (Glc)1 (Gro)2 (*)1 (P)2 => (Ala)1 (DAG)1 (Gal)2 (Glc)1 (Gro)2 (*)1 (P)2. ATP + D-Alanine + G13192 <=> AMP + Diphosphate + G13193 (R12904, EC 6.1.1.13). Catalysed by D-alanine--poly(phosphoribitol) ligase subunit 1: LA14_1916; membrane protein involved in D-alanine export: LA14_1915; D-alanine transfer protein: LA14_1913; D-alanine--poly(phosphoribitol) ligase subunit 2: LA14_1914.
UDP-N-acetyl-D-glucosamine + di-trans,poly-cis-Undecaprenyl phosphate => N-Acetyl-alpha-D-glucosaminyl-diphospho-ditrans,octacis-undecaprenol. UDP-N-acetyl-D-glucosamine + di-trans,poly-cis-Undecaprenyl phosphate <=> N-Acetyl-alpha-D-glucosaminyl-diphospho-ditrans,octacis-undecaprenol + UMP (R12859, EC 2.7.8.33). Catalysed by UDP-GlcNAc:undecaprenyl-phosphate/decaprenyl-phosphate GlcNAc-1-phosphate transferase: LA14_0695.
N-Acetyl-alpha-D-glucosaminyl-diphospho-ditrans,octacis-undecaprenol + UDP-N-acetyl-D-mannosamine => N-Acetyl-beta-D-mannosaminyl-(1->4)-N-acetyl-alpha-D-glucosaminyl-diphospho-ditrans,octacis-undecaprenol. UDP-N-acetyl-D-mannosamine + N-Acetyl-alpha-D-glucosaminyl-diphospho-ditrans,octacis-undecaprenol <=> N-Acetyl-beta-D-mannosaminyl-(1->4)-N-acetyl-alpha-D-glucosaminyl-diphospho-ditrans,octacis-undecaprenol + UDP (R06129, EC 2.4.1.187). Catalysed by N-acetylglucosaminyldiphosphoundecaprenol N-acetyl-beta-D-mannosaminyltransferase: LA14_0545.
D-Alanine + alpha-Glycosylated WTA => (Ala)1 (Glc)1 (GlcNAc)1 (Gro)2 (ManNAc)1 (*)1 (P)2 (PP-Und)1. ATP + D-Alanine + alpha-Glycosylated WTA <=> AMP + Diphosphate + G13180 (R12863, EC 6.1.1.13). Catalysed by D-alanine--poly(phosphoribitol) ligase subunit 1: LA14_1916; membrane protein involved in D-alanine export: LA14_1915; D-alanine transfer protein: LA14_1913; D-alanine--poly(phosphoribitol) ligase subunit 2: LA14_1914.
D-Alanine + beta-Glycosylated WTA => (Ala)1 (Glc)1 (GlcNAc)1 (Gro)1 (ManNAc)1 (Rib-ol)2 (*)1 (P)3 (PP-Und)1. ATP + D-Alanine + beta-Glycosylated WTA <=> AMP + Diphosphate + G13171 (R12867, EC 6.1.1.13). Catalysed by D-alanine--poly(phosphoribitol) ligase subunit 1: LA14_1916; membrane protein involved in D-alanine export: LA14_1915; D-alanine transfer protein: LA14_1913; D-alanine--poly(phosphoribitol) ligase subunit 2: LA14_1914.
D-Alanine + alpha-O-GlcNAcylated WTA => (Ala)1 (GlcNAc)2 (Gro)2 (ManNAc)1 (Rib-ol)1 (*)1 (P)3 (PP-Und)1. ATP + D-Alanine + alpha-O-GlcNAcylated WTA <=> AMP + Diphosphate + G13175 (R12871, EC 6.1.1.13). Catalysed by D-alanine--poly(phosphoribitol) ligase subunit 1: LA14_1916; membrane protein involved in D-alanine export: LA14_1915; D-alanine transfer protein: LA14_1913; D-alanine--poly(phosphoribitol) ligase subunit 2: LA14_1914.
D-Alanine + beta-O-GlcNAcylated WTA => (Ala)1 (GlcNAc)2 (Gro)2 (ManNAc)1 (Rib-ol)1 (*)1 (P)3 (PP-Und)1. ATP + D-Alanine + beta-O-GlcNAcylated WTA <=> AMP + Diphosphate + G13177 (R12873, EC 6.1.1.13). Catalysed by D-alanine--poly(phosphoribitol) ligase subunit 1: LA14_1916; membrane protein involved in D-alanine export: LA14_1915; D-alanine transfer protein: LA14_1913; D-alanine--poly(phosphoribitol) ligase subunit 2: LA14_1914.
D-Alanine + (GlcNAc)2 (Gro)2 (ManNAc)1 (Rib-ol)1 (*)1 (P)3 (PP-Und)1 => (Ala)1 (GlcNAc)2 (Gro)2 (ManNAc)1 (Rib-ol)1 (*)1 (P)3 (PP-Und)1. ATP + D-Alanine + G13178 <=> AMP + Diphosphate + G13179 (R12875, EC 6.1.1.13). Catalysed by D-alanine--poly(phosphoribitol) ligase subunit 1: LA14_1916; membrane protein involved in D-alanine export: LA14_1915; D-alanine transfer protein: LA14_1913; D-alanine--poly(phosphoribitol) ligase subunit 2: LA14_1914.
Phosphatidylglycerol + Glc2-DAG => GroP-Glc2DAG. Phosphatidylglycerol + Glc2-DAG <=> 1,2-Diacyl-sn-glycerol + GroP-Glc2DAG (R12900, EC 2.7.8.20). Catalysed by lipoteichoic acid synthase: LA14_0474, LA14_0773.
Phosphatidylglycerol + GroP-Glc2DAG => Polyglycerolphosphate lipoteichoic acid. n Phosphatidylglycerol + GroP-Glc2DAG <=> n 1,2-Diacyl-sn-glycerol + Polyglycerolphosphate lipoteichoic acid (R12901). Catalysed by lipoteichoic acid synthase: LA14_0474, LA14_0773.
UDP-D-glucose + 1,2-Diacyl-sn-glycerol => alpha-Glc-DAG. UDP-D-glucose + 1,2-Diacyl-sn-glycerol <=> UDP + alpha-Glc-DAG (R12902, EC 2.4.1.337). Catalysed by 1,2-diacylglycerol 3-alpha-glucosyltransferase: LA14_0471.
UDP-D-galactose + alpha-Glc-DAG => GalGlc-DAG. UDP-D-galactose + alpha-Glc-DAG <=> UDP + GalGlc-DAG (R12903, EC 2.4.1.-). Catalysed by 1,2-diacylglycerol-3-alpha-glucose alpha-1,2-galactosyltransferase: LA14_0472.
Phosphatidylglycerol + GroP-Gal-Glc-DAG => Polyglycerolphosphate lipoteichoic acid. n Phosphatidylglycerol + GroP-Gal-Glc-DAG <=> n 1,2-Diacyl-sn-glycerol + Polyglycerolphosphate lipoteichoic acid (R12813). Catalysed by lipoteichoic acid synthase: LA14_0474, LA14_0773.

## Other genes on the map
LA14_0183: Cell envelope-associated transcriptional attenuator LytR-CpsA-Psr, subfamily F2 [K01005; EC 2.7.8.-]
LA14_1740: Cell envelope-associated transcriptional attenuator LytR-CpsA-Psr, subfamily F2 [K01005; EC 2.7.8.-]
LA14_1763: Cell envelope-associated transcriptional attenuator LytR-CpsA-Psr, subfamily F2 [K01005; EC 2.7.8.-]
